L-proline degradation into L-glutamate in Desulfomicrobium baculatum DSM 4028

Class: Amino-acid degradation. Proteins placed by automatic annotation (unreviewed entries).

Sub-pathway: L-glutamate from L-proline
Step 2 of 2: L-glutamate gamma-semialdehyde dehydrogenase (EC 1.2.1.88). Genes: Dbac_3209 (C7LXP8)
  L-glutamate 5-semialdehyde + NAD(+) + H2O = L-glutamate + NADH + 2 H(+) [RHEA:30235]
